Pathway: Glyoxylate and dicarboxylate metabolism - Usitatibacter rugosus
KEGG pathway uru00630
Organism: Usitatibacter rugosus (Prokaryotes > Bacteria > Betaproteobacteria > Usitatibacter)
The steps and any description are KEGG's general ones. This genome's genes are matched to them by orthology.
Class: Metabolism > Carbohydrate metabolism

## Photorespiration (module M00532, partly present)
(1) D-Ribulose 1,5-bisphosphate => 2-Phosphoglycolate + 3-Phospho-D-glycerate. Reaction R03140. No gene is listed for this step.
(2) 2-Phosphoglycolate => Glycolate. 2-Phosphoglycolate + H2O <=> Glycolate + Orthophosphate (R01334, EC 3.1.3.18). Catalysed by phosphoglycolate phosphatase: cbbZC (DSM104443_00414), DSM104443_00707, ppaX (DSM104443_02207).
(3) Glycolate + Oxygen <=> Glyoxylate + Hydrogen peroxide (R00475, EC 1.1.3.15). Catalysed by glycolate dehydrogenase FAD-linked subunit: DSM104443_00800, DSM104443_00801; glycolate dehydrogenase FAD-binding subunit: DSM104443_00802; glycolate dehydrogenase iron-sulfur subunit: lutA_1 (DSM104443_00804).
(4) Hydrogen peroxide => Oxygen. 2 Hydrogen peroxide <=> Oxygen + 2 H2O (R00009, EC 1.11.1.6). Catalysed by catalase: katE (DSM104443_00901).
(5) From the product of step 3: Glyoxylate + L-Glutamate => 2-Oxoglutarate + Glycine. Glycine + 2-Oxoglutarate <=> Glyoxylate + L-Glutamate (R00372, EC 2.6.1.44). Catalysed by alanine-glyoxylate transaminase / serine-glyoxylate transaminase / serine-pyruvate transaminase: sgaA_1 (DSM104443_02159), sgaA_2 (DSM104443_02601), sgaA_3 (DSM104443_03149), pucG (DSM104443_03568).
* Alternative to step 5: Glyoxylate => Glycine. L-Alanine + Glyoxylate <=> Pyruvate + Glycine (R00369, EC 2.6.1.44). Catalysed by alanine-glyoxylate transaminase / serine-glyoxylate transaminase / serine-pyruvate transaminase: sgaA_1, sgaA_2, sgaA_3, pucG.
(6) Glycine => L-Serine. 5,10-Methylenetetrahydrofolate + Glycine + H2O <=> Tetrahydrofolate + L-Serine (R00945, EC 2.1.2.1). Catalysed by glycine hydroxymethyltransferase: glyA_1 (DSM104443_01620), glyA_2 (DSM104443_02600).
(7) L-Serine + Glyoxylate <=> Hydroxypyruvate + Glycine (R00588, EC 2.6.1.45). Catalysed by alanine-glyoxylate transaminase / serine-glyoxylate transaminase / serine-pyruvate transaminase: sgaA_1, sgaA_2, sgaA_3, pucG.
(8) Hydroxypyruvate => D-Glycerate. D-Glycerate + NAD+ <=> Hydroxypyruvate + NADH + H+ (R01388, EC 1.1.1.81). Catalysed by glyoxylate/hydroxypyruvate/2-ketogluconate reductase: ghrB (DSM104443_03503). Alternatively: D-Glycerate + NADP+ <=> Hydroxypyruvate + NADPH + H+ (R01392, EC 1.1.1.79, 1.1.1.81). Catalysed by glyoxylate/hydroxypyruvate/2-ketogluconate reductase: ghrB.
(9) D-Glycerate => 3-Phospho-D-glycerate. Reaction R01514. No gene is listed for this step.
(10) From the product of step 7: Glycine => Ammonia. Glycine + Tetrahydrofolate + NAD+ <=> 5,10-Methylenetetrahydrofolate + Ammonia + CO2 + NADH + H+ (R01221, EC 1.4.1.27). Catalysed by glycine cleavage system P protein (glycine dehydrogenase): gcvP (DSM104443_02482); dihydrolipoyl dehydrogenase: sthA_1 (DSM104443_01456), pdhD (DSM104443_01634), lpd (DSM104443_01851); glycine cleavage system T protein (aminomethyltransferase): gcvT (DSM104443_02484); glycine cleavage system H protein: gcvH_1 (DSM104443_00321), gcvH_2 (DSM104443_02483).

## Glyoxylate cycle (module M00012, partly present)
(1) Acetyl-CoA + Oxaloacetate <=> Citrate. Citrate + CoA <=> Acetyl-CoA + H2O + Oxaloacetate (R00351, EC 2.3.3.1, 2.3.3.5). Catalysed by citrate synthase: gltA (DSM104443_01845); 2-methylcitrate synthase: prpC_2 (DSM104443_01834).
(2) Citrate <=> cis-Aconitate. Citrate <=> cis-Aconitate + H2O (R01325, EC 4.2.1.3). Catalysed by aconitate hydratase A / 2-methylisocitrate dehydratase: acn (DSM104443_01822), citB_1 (DSM104443_01827), citB_2 (DSM104443_01830).
(3) cis-Aconitate <=> Isocitrate. Isocitrate <=> cis-Aconitate + H2O (R01900, EC 4.2.1.3). Catalysed by aconitate hydratase A / 2-methylisocitrate dehydratase: acn, citB_1, citB_2.
(4) Isocitrate => Glyoxylate. Reaction R00479. No gene is listed for this step.
(5) Acetyl-CoA + Glyoxylate => (S)-Malate. (S)-Malate + CoA <=> Acetyl-CoA + H2O + Glyoxylate (R00472, EC 2.3.3.9). Catalysed by malate synthase: aceB (DSM104443_04165). Alternatively: L-Malyl-CoA <=> Acetyl-CoA + Glyoxylate (R00473, EC 4.1.3.24). Catalysed by malyl-CoA/(S)-citramalyl-CoA lyase: mcl1_1 (DSM104443_00577). Then: L-Malyl-CoA + H2O <=> (S)-Malate + CoA (R10612). No gene is listed for this reaction.
(6) (S)-Malate <=> Oxaloacetate. (S)-Malate + NAD+ <=> Oxaloacetate + NADH + H+ (R00342, EC 1.1.1.37). Catalysed by malate dehydrogenase: mdh_2 (DSM104443_01809).

## Further reactions
* Acetyl-CoA => Acetoacetyl-CoA. 2 Acetyl-CoA <=> CoA + Acetoacetyl-CoA (R00238, EC 2.3.1.16, 2.3.1.9). Catalysed by acetyl-CoA C-acetyltransferase: fadI (DSM104443_00103), fadA_1 (DSM104443_00126), pcaF (DSM104443_00749), thlA (DSM104443_01926).
* Acetoacetyl-CoA => (R)-3-Hydroxybutanoyl-CoA. (R)-3-Hydroxybutanoyl-CoA + NADP+ <=> Acetoacetyl-CoA + NADPH + H+ (R01977, EC 1.1.1.36). Catalysed by acetoacetyl-CoA reductase: phaB_1 (DSM104443_02569), phaB_2 (DSM104443_02570).
* 2-Methylfumaryl-CoA => L-erythro-3-Methylmalyl-CoA. L-erythro-3-Methylmalyl-CoA <=> 2-Methylfumaryl-CoA + H2O (R05076, EC 4.2.1.148). Catalysed by 2-methylfumaryl-CoA hydratase: mch (DSM104443_01837).
* L-erythro-3-Methylmalyl-CoA => Propanoyl-CoA + Glyoxylate. Propanoyl-CoA + Glyoxylate <=> L-erythro-3-Methylmalyl-CoA (R00934, EC 4.1.3.24). Catalysed by malyl-CoA/(S)-citramalyl-CoA lyase: mcl1_1.
* Formate <=> CO2. Formate + NAD+ <=> H+ + CO2 + NADH (R00519, EC 1.17.1.9). Catalysed by formate dehydrogenase major subunit: fdoG_1 (DSM104443_00315), fdoG_2 (DSM104443_00316), DSM104443_00338, napA_2 (DSM104443_02672), napA_3 (DSM104443_03532); formate dehydrogenase iron-sulfur subunit: fdoH (DSM104443_00317), hndC (DSM104443_00337), fdhB1 (DSM104443_02671); formate dehydrogenase subunit delta: DSM104443_00340; formate dehydrogenase subunit gamma: fdoI (DSM104443_00318), hndA (DSM104443_00336), DSM104443_02669; formate dehydrogenase beta subunit: DSM104443_03533.
* Oxalyl-CoA => Formyl-CoA. Oxalyl-CoA <=> Formyl-CoA + CO2 (R01908, EC 4.1.1.8). Catalysed by oxalyl-CoA decarboxylase: oxc (DSM104443_03551).
* Formyl-CoA => Oxalyl-CoA + Formate. Formyl-CoA + Oxalate <=> Formate + Oxalyl-CoA (R07290, EC 2.8.3.16). Catalysed by formyl-CoA transferase: frc (DSM104443_03550).
* Glycolate <=> Glyoxylate. Glycolate + NADP+ <=> Glyoxylate + NADPH + H+ (R00465, EC 1.1.1.79). Catalysed by glyoxylate/hydroxypyruvate/2-ketogluconate reductase: ghrB.
* Glycolate => Glyoxylate. Glycolate + Acceptor <=> Glyoxylate + Reduced acceptor (R00476, EC 1.1.99.14). Catalysed by glycolate dehydrogenase FAD-linked subunit: DSM104443_00800, DSM104443_00801; glycolate dehydrogenase FAD-binding subunit: DSM104443_00802; glycolate dehydrogenase iron-sulfur subunit: lutA_1.
* L-Glutamate => L-Glutamine. ATP + L-Glutamate + Ammonia <=> ADP + Orthophosphate + L-Glutamine (R00253, EC 6.3.1.2). Catalysed by glutamine synthetase: ipuC (DSM104443_01231).
* L-Glutamine + 2-Oxoglutarate => L-Glutamate. 2 L-Glutamate + 2 Oxidized ferredoxin <=> L-Glutamine + 2-Oxoglutarate + 2 Reduced ferredoxin + 2 H+ (R00021, EC 1.4.7.1). Catalysed by glutamate synthase (ferredoxin): gltB (DSM104443_04239).
* Hydroxypyruvate <=> 2-Hydroxy-3-oxopropanoate (R01394, EC 5.3.1.22). Catalysed by hydroxypyruvate isomerase: hyi (DSM104443_03520).
* D-Glycerate => 2-Phospho-D-glycerate. D-Glycerate + ATP <=> 2-Phospho-D-glycerate + ADP (R08572, EC 2.7.1.165). Catalysed by glycerate 2-kinase: ttuD (DSM104443_03618).
* Acetate => Acetyl-CoA. ATP + Acetate + CoA <=> AMP + Diphosphate + Acetyl-CoA (R00235, EC 6.2.1.1). Catalysed by acetyl-CoA synthetase: bclA (DSM104443_01306), acsA_2 (DSM104443_01308), acsA_4 (DSM104443_04216).
* (R,R)-Tartaric acid <=> Oxaloacetate. (R,R)-Tartaric acid <=> Oxaloacetate + H2O (R00339, EC 4.2.1.32). Catalysed by L(+)-tartrate dehydratase beta subunit: ttdB (DSM104443_03891).
* N-Formylderivatives => Formate. N-Formyl-L-glutamate + H2O <=> Formate + L-Glutamate (R00525, EC 3.5.1.68). Catalysed by N-formylglutamate deformylase: DSM104443_01649.
* N-Formylderivatives => Formate. L-Formylkynurenine + H2O <=> Formate + L-Kynurenine (R01959, EC 3.5.1.9). Catalysed by arylformamidase: DSM104443_00903.
* meso-Tartaric acid <=> 2-Hydroxy-3-oxosuccinate. meso-Tartaric acid + NAD+ <=> 2-Hydroxy-3-oxosuccinate + NADH + H+ (R02545, EC 1.1.1.93). Catalysed by tartrate dehydrogenase/decarboxylase / D-malate dehydrogenase: ttuC' (DSM104443_02997), dmlA (DSM104443_03444).
* (R,R)-Tartaric acid <=> 2-Hydroxy-3-oxosuccinate. (R,R)-Tartaric acid + NAD+ <=> 2-Hydroxy-3-oxosuccinate + NADH + H+ (R06180, EC 1.1.1.93). Catalysed by tartrate dehydrogenase/decarboxylase / D-malate dehydrogenase: ttuC', dmlA.

## Modules complete in this genome
* Glycine cleavage system (M00621)
